# Tryptophan metabolism - Bartonella bennetti
KEGG pathway bben00380
Organism: Bartonella bennetti (Prokaryotes > Bacteria > Alphaproteobacteria > Bartonella)
The steps and any description are KEGG's general ones. This genome's genes are matched to them by orthology.
Only part of this genome's gene assignments is listed here.
Class: Metabolism > Amino acid metabolism

[Reactions]
* 2-Oxoadipate => Glutaryl-CoA. 2-Oxoadipate + CoA + NAD+ <=> Glutaryl-CoA + CO2 + NADH + H+ (R01933, EC 1.2.1.-). Catalysed by dihydrolipoyl dehydrogenase: lpdA (ACJTDF_03870), lpdA (ACJTDF_06600); 2-oxoglutarate dehydrogenase E2 component (dihydrolipoamide succinyltransferase): odhB (ACJTDF_06605).
